EMBL GEMs Algoriphagus machipongonensis PR1: Reactions with no subsystem
Organism: Algoriphagus machipongonensis PR1
17 reactions and 13 genes.

- H+ + NADH + Ammonium + Pyruvate => L-Alanine + H2O + NAD+ in the cytosol. L-alanine dehydrogenase (EC 1.4.1.1), encoded by WP_008199533.1.
- 0.000215957 10-Formyltetrahydrofolate + 0.497466 L-Alanine + 0.000215957 S-Adenosyl-L-methionine + 0.286451 L-Arginine + 0.233442 L-Asparagine + 0.233442 L-Aspartate + 52.4155 ATP + 0.00504062 Calcium + 0.00504062 Chloride + 0.000557809 CoA + 9.68419e-05 Co2+ + 0.129292 CTP + 0.000686609 Cu2+ + 0.0886878 L-Cysteine + 0.0253397 DATP + 0.0261638 DCTP + 0.0261638 DGTP + 0.0253397 DTTP + 0.000215957 FAD + 0.00650293 Fe2+ + 0.00756142 Fe3+ + 0.254849 L-Glutamine + 0.254849 L-Glutamate + 0.59329 Glycine + 0.208303 GTP + 47.0666 H2O + 0.0917461 L-Histidine + 0.281354 L-Isoleucine + 0.189029 Potassium + 0.436303 L-Leucine + 0.332324 L-Lysine + 0.148832 L-Methionine + 0.00840103 Magnesium + 0.000215957 5,10-Methylenetetrahydrofolate + 0.000669178 Mn2+ + 9.68419e-05 Menaquinol 8 + 0.00177318 NAD+ + 0.000432883 NADP+ + 0.179414 L-Phenylalanine + 0.214074 L-Proline + 0.000215957 Pyridoxal 5'-phosphate + 0.000215957 Riboflavin + 0.208977 L-Serine + 0.004201 Sulfate + 0.000215957 5,6,7,8-Tetrahydrofolate + 0.000215957 Thiamine diphosphate + 0.245675 L-Threonine + 0.0550478 L-Tryptophan + 0.133541 L-Tyrosine + 0.0968419 Undecaprenyl-diphospho-N-acetylmuramoyl-(N-acetylglucosamine)-L-ala-D-glu-meso-2,6-diaminopimeloyl-D-ala-D-ala + 0.139553 UTP + 0.409798 L-Valine + 0.000330231 Zinc => 52.2462 ADP + 52.2462 H+ + 52.242 Phosphate + 0.749462 Diphosphate in the cytosol. Biomass reaction, no gene assigned.
- 4-Carboxymuconolactone => CO2 + H+ + 5-Oxo-4,5-dihydrofuran-2-acetate in the cytosol. 4 carboxymuconolactone decarboxylase (EC 4.1.1.44), encoded by WP_008197830.1.
- O-Acetyl-L-serine + Thiosulfate => Acetate + S-Sulfo-L-cysteine in the cytosol. CYSS2 (EC 2.5.1.47), encoded by WP_008202983.1.
- (S)-3-Hydroxydodecanoyl-CoA <=> H2O + Trans Dodec 2 enoyl CoA in the cytosol. 3 hydroxyacyl CoA dehydratase  3 hydroxydodecanoyl CoA, no gene assigned.
- Oxidized glutathione + 2 H2O <=> 2 Reduced glutathione + Hydrogen peroxide in the extracellular space. Glutathione peroxidase, encoded by WP_008199004.1.
- Acetoacetyl-CoA + H+ + NADH <=> NAD+ + S 3 Hydroxybutyryl CoA in the cytosol. 3 hydroxyacyl CoA dehydrogenase  acetoacetyl CoA, encoded by WP_008197813.1 or WP_008200531.1.
- S 3 Hydroxybutyryl CoA <=> Crotonoyl-CoA + H2O in the cytosol. 3 hydroxyacyl CoA dehydratase  3 hydroxybutanoyl CoA, no gene assigned.
- 5-Formamido-1-(5-phospho-D-ribosyl)imidazole-4-carboxamide => H2O + IMP in the cytosol. IMP cyclohydrolase (EC 3.5.4.10), encoded by WP_008199127.1.
- Nicotinate D-ribonucleotide + Diphosphate <=> H+ + Nicotinate + 5-Phospho-alpha-D-ribose 1-diphosphate in the cytosol. Nicotinate phosphoribosyltransferase, encoded by WP_008200323.1.
- 3-Phospho-D-glyceroyl phosphate + ADP <=> 3-Phospho-D-glycerate + ATP in the cytosol. Phosphoglycerate kinase, encoded by WP_008198911.1.
- 3-Phospho-D-glycerate <=> D-Glycerate 2-phosphate in the cytosol. Phosphoglycerate mutase (EC 5.4.2.12), encoded by WP_008197679.1.
- D-Glucose 6-phosphate + H2O => D-Glucose + Phosphate in the cytosol. PPGKr (EC 3.1.3.9), encoded by WP_008200428.1.
- L-Glutamate + N-Succinyl-2-L-amino-6-oxoheptanedioate => 2-Oxoglutarate + N-Succinyl-LL-2,6-diaminoheptanedioate in the cytosol. Succinyldiaminopimelate transaminase (EC 2.6.1.17), no gene assigned.
- D-Fructose => D-Glucose in the cytosol. Xylose isomerase (EC 5.3.1.5), encoded by WP_008201154.1.
- H2O + L Cystathionine => 2-Oxobutanoate + L-Cysteine + Ammonium in the cytosol. Cystathionine g lyase, encoded by WP_008202462.1.
- L-Cysteine + O-Succinyl-L-homoserine => H+ + Succinate + L Cystathionine in the cytosol. O succinylhomoserine lyase  L cysteine, no gene assigned.

Genes: WP_008199533.1, WP_008197830.1, WP_008202983.1, WP_008202462.1, WP_008199004.1, WP_008197813.1, WP_008200531.1, WP_008199127.1, WP_008200323.1, WP_008198911.1, WP_008197679.1, WP_008200428.1, WP_008201154.1